# Novobiocin biosynthesis - Candidatus Promineifilum breve
KEGG pathway pbf00401
Organism: Candidatus Promineifilum breve (Prokaryotes > Bacteria > Chloroflexota > Promineifilum)
The steps and any description are KEGG's general ones. This genome's genes are matched to them by orthology.
Class: Metabolism > Biosynthesis of other secondary metabolites

Reactions:
- L-Tyrosine <=> 3-(4-Hydroxyphenyl)pyruvate. L-Tyrosine + 2-Oxoglutarate <=> 3-(4-Hydroxyphenyl)pyruvate + L-Glutamate (R00734, EC 2.6.1.1, 2.6.1.9). Catalysed by aspartate aminotransferase: aspC (CFX0092_A2525), CFX0092_B0617; histidinol-phosphate aminotransferase: hisC (CFX0092_A3572).
- Prephenate => 3-(4-Hydroxyphenyl)pyruvate. Prephenate + NAD+ <=> 3-(4-Hydroxyphenyl)pyruvate + CO2 + NADH + H+ (R01728, EC 1.3.1.12). Catalysed by prephenate dehydrogenase: CFX0092_A3428, CFX0092_A2228.
